Organism: Chitinophaga agrisoli. Proteins placed by automatic annotation (unreviewed entries).

Sub-pathway: 3-deoxy-D-manno-octulosonate from D-ribulose 5-phosphate
Step 2 of 3: 3-deoxy-8-phosphooctulonate synthase (EC 2.5.1.55). Genes: kdsA (F0L74_19110, A0A5B2VUL5)
  D-arabinose 5-phosphate + phosphoenolpyruvate + H2O = 3-deoxy-alpha-D-manno-2-octulosonate-8-phosphate + phosphate [RHEA:14053]

Pathway: 3-deoxy-D-manno-octulosonate biosynthesis (carbohydrate biosynthesis) in Chitinophaga agrisoli.
